Organism: Eragrostis curvula
Source: MapMan bin assignment (PLAZA 5.0)

Genes assigned to this bin (3):
- EJB05_26631
- EJB05_26566
- EJB05_01559

MapMan bin: DNA damage response > homologous recombination repair (HR) > BRCC DNA-damage response complex > component RAD51
Identifier: 14.3.2.4
Parent bin: DNA damage response > homologous recombination repair (HR) > BRCC DNA-damage response complex
